UDP-alpha-D-xylose biosynthesis in Ceuthmochares aereus

Class: Nucleotide-sugar biosynthesis. Proteins placed by automatic annotation (unreviewed entries).

Sub-pathway: UDP-alpha-D-xylose from UDP-alpha-D-glucuronate
Step 1 of 1: UDP-glucuronate decarboxylase (EC 4.1.1.35). Genes: Uxs1 (CEUAER_R12570, A0A7L4K5M9)
  UDP-alpha-D-glucuronate + H(+) = UDP-alpha-D-xylose + CO2 [RHEA:23916]
